S-adenosyl-L-methionine biosynthesis in Cryptococcus floricola

Class: Amino-acid biosynthesis. Proteins placed by automatic annotation (unreviewed entries).

Sub-pathway: S-adenosyl-L-methionine from L-methionine
Step 1 of 1: methionine adenosyltransferase (EC 2.5.1.6). Genes: B9479_001828 (A0A5D3B5P0)
  L-methionine + ATP + H2O = S-adenosyl-L-methionine + phosphate + diphosphate [RHEA:21080]

Not placed at a step:
Other members. Genes: B9479_002655 (A0A5D3B2Y0)
